Organism: Blautia obeum. Proteins placed by automatic annotation (unreviewed entries).

Sub-pathway: N(1)-(5-phospho-D-ribosyl)glycinamide from 5-phospho-alpha-D-ribose 1-diphosphate
Step 1 of 2: amidophosphoribosyltransferase (EC 2.4.2.14). Genes: purF (ROSSTS7063_02820, A0A174S7M2)
  5-phospho-beta-D-ribosylamine + L-glutamate + diphosphate = 5-phospho-alpha-D-ribose 1-diphosphate + L-glutamine + H2O [RHEA:14905]
Step 2 of 2: phosphoribosylamine--glycine ligase (EC 6.3.4.13). Genes: purD (ROSSTS7063_00990, A0A174R3V9)
  5-phospho-beta-D-ribosylamine + glycine + ATP = N(1)-(5-phospho-beta-D-ribosyl)glycinamide + ADP + phosphate + H(+) [RHEA:17453]

Sub-pathway: N(2)-formyl-N(1)-(5-phospho-D-ribosyl)glycinamide from N(1)-(5-phospho-D-ribosyl)glycinamide (10-formyl THF route)
Step 1 of 1: phosphoribosylglycinamide formyltransferase 1 (EC 2.1.2.2). Genes: purN (ROSSTS7063_00989, A0A564SU45)
  N(1)-(5-phospho-beta-D-ribosyl)glycinamide + (6R)-10-formyltetrahydrofolate = N(2)-formyl-N(1)-(5-phospho-beta-D-ribosyl)glycinamide + (6S)-5,6,7,8-tetrahydrofolate + H(+) [RHEA:15053]

Sub-pathway: 5-amino-1-(5-phospho-D-ribosyl)imidazole from N(2)-formyl-N(1)-(5-phospho-D-ribosyl)glycinamide
Step 2 of 2: phosphoribosylformylglycinamidine cyclo-ligase (EC 6.3.3.1). Genes: purM (ROSSTS7063_00988, A0A564SUF6)
  2-formamido-N(1)-(5-O-phospho-beta-D-ribosyl)acetamidine + ATP = 5-amino-1-(5-phospho-beta-D-ribosyl)imidazole + ADP + phosphate + H(+) [RHEA:23032]

Sub-pathway: 5-amino-1-(5-phospho-D-ribosyl)imidazole-4-carboxylate from 5-amino-1-(5-phospho-D-ribosyl)imidazole (N5-CAIR route)
Step 2 of 2: 5-(carboxyamino)imidazole ribonucleotide mutase (EC 5.4.99.18). Genes: purE (ROSSTS7063_00987, A0A174CD10)
  5-carboxyamino-1-(5-phospho-D-ribosyl)imidazole + H(+) = 5-amino-1-(5-phospho-D-ribosyl)imidazole-4-carboxylate [RHEA:13193]

Sub-pathway: 5-amino-1-(5-phospho-D-ribosyl)imidazole-4-carboxamide from 5-amino-1-(5-phospho-D-ribosyl)imidazole-4-carboxylate
Step 1 of 2: phosphoribosylaminoimidazolesuccinocarboxamide synthase (EC 6.3.2.6). Genes: purC (ROSSTS7063_01064, A0A173X8H2)
  5-amino-1-(5-phospho-D-ribosyl)imidazole-4-carboxylate + L-aspartate + ATP = (2S)-2-[5-amino-1-(5-phospho-beta-D-ribosyl)imidazole-4-carboxamido]succinate + ADP + phosphate + 2 H(+) [RHEA:22628]
Step 2 of 2: adenylosuccinate lyase (EC 4.3.2.2). Genes: purB (ROSSTS7063_02521, A0A395X6I6)
  N(6)-(1,2-dicarboxyethyl)-AMP = fumarate + AMP [RHEA:16853]
  (2S)-2-[5-amino-1-(5-phospho-beta-D-ribosyl)imidazole-4-carboxamido]succinate = 5-amino-1-(5-phospho-beta-D-ribosyl)imidazole-4-carboxamide + fumarate [RHEA:23920]

Pathway: IMP biosynthesis via de novo pathway (purine metabolism) in Blautia obeum.
